Organism: Compostimonas suwonensis. Proteins placed by automatic annotation (unreviewed entries).

Sub-pathway: UDP from UMP (UMPK route)
Step 1 of 1: UMP kinase (EC 2.7.4.22). Genes: pyrH (CLV54_1248, A0A2M9BZS1)
  UMP + ATP = UDP + ADP [RHEA:24400]

Sub-pathway: CTP from UDP
Step 2 of 2: CTP synthase (glutamine hydrolyzing) (EC 6.3.4.2). Genes: pyrG (CLV54_1580, A0A2M9C0P2)
  UTP + L-glutamine + ATP + H2O = CTP + L-glutamate + ADP + phosphate + 2 H(+) [RHEA:26426]
  UTP + NH4(+) + ATP = CTP + ADP + phosphate + 2 H(+) [RHEA:16597]
  L-glutamine + H2O = L-glutamate + NH4(+) [RHEA:15889]

Pathway: CTP biosynthesis via de novo pathway (pyrimidine metabolism) in Compostimonas suwonensis.
